# Protein homeostasis > ubiquitin-proteasome system > ubiquitin-fold protein conjugation > ubiquitin conjugation (ubiquitylation) > polyubiquitination > ligating E3 protein (RGLG)

Organism: Cenchrus purpureus
Source: MapMan bin assignment (PLAZA 5.0)

Genes assigned to this bin (16):
- GWHGAORA030072
- GWHGAORA029542
- GWHGAORA046301
- GWHGAORA029954
- GWHGAORA035712
- GWHGAORA013288
- GWHGAORA046327
- GWHGAORA037454
- GWHGAORA002533
- GWHGAORA030513
- GWHGAORA047507
- GWHGAORA011827
- GWHGAORA008790
- GWHGAORA056961
- GWHGAORA036789
- GWHGAORA045896

Identifier: 19.2.2.1.5.2
Parent bin: Protein homeostasis > ubiquitin-proteasome system > ubiquitin-fold protein conjugation > ubiquitin conjugation (ubiquitylation) > polyubiquitination
